Organism: Paenibacillus pinisoli. Proteins placed by automatic annotation (unreviewed entries).

Sub-pathway: acetyl-CoA from acetate
Step 1 of 2: acetate kinase (EC 2.7.2.1). Genes: ackA (D3P09_20775, A0A3A6PBA3)
  acetate + ATP = acetyl phosphate + ADP [RHEA:11352]

Pathway: acetyl-CoA biosynthesis (metabolic intermediate biosynthesis) in Paenibacillus pinisoli.
